Vitamin B6 metabolism - Caulobacter segnis
KEGG pathway cse00750
Organism: Caulobacter segnis (Prokaryotes > Bacteria > Alphaproteobacteria > Caulobacter)
Genes are placed on KEGG's reference pathway by orthology. The organism may not use every step.
Class: Metabolism > Metabolism of cofactors and vitamins

## Pyridoxal phosphate biosynthesis, erythrose-4P => pyridoxal-P (module M00124, partly present)
(1) D-Erythrose 4-phosphate <=> 4-Phospho-D-erythronate. Reaction R01825. No gene is listed for this step.
(2) 4-Phospho-D-erythronate <=> 2-Oxo-3-hydroxy-4-phosphobutanoate. Reaction R04210. No gene is listed for this step.
(3) 2-Oxo-3-hydroxy-4-phosphobutanoate <=> O-Phospho-4-hydroxy-L-threonine. O-Phospho-4-hydroxy-L-threonine + 2-Oxoglutarate <=> 2-Oxo-3-hydroxy-4-phosphobutanoate + L-Glutamate (R05085, EC 2.6.1.52). Catalysed by phosphoserine aminotransferase: Cseg_0704.
(4) O-Phospho-4-hydroxy-L-threonine => 2-Amino-3-oxo-4-phosphonooxybutyrate. O-Phospho-4-hydroxy-L-threonine + NAD+ <=> 2-Amino-3-oxo-4-phosphonooxybutyrate + NADH + H+ (R05681, EC 1.1.1.262). Catalysed by 4-hydroxythreonine-4-phosphate dehydrogenase: Cseg_2293.
(5) 2-Amino-3-oxo-4-phosphonooxybutyrate => 3-Amino-2-oxopropyl phosphate. 2-Amino-3-oxo-4-phosphonooxybutyrate <=> 3-Amino-2-oxopropyl phosphate + CO2 (R07406, EC 1.1.1.262). Catalysed by 4-hydroxythreonine-4-phosphate dehydrogenase: Cseg_2293.
(6) 3-Amino-2-oxopropyl phosphate => Pyridoxine phosphate. 3-Amino-2-oxopropyl phosphate + 1-Deoxy-D-xylulose 5-phosphate <=> Pyridoxine phosphate + Orthophosphate + 2 H2O (R05838, EC 2.6.99.2). Catalysed by pyridoxine 5-phosphate synthase: Cseg_2647.
(7) Pyridoxine phosphate => Pyridoxal phosphate. Pyridoxine phosphate + Oxygen <=> Hydrogen peroxide + Pyridoxal phosphate (R00278, EC 1.4.3.5). Catalysed by pyridoxamine 5'-phosphate oxidase: Cseg_3368.

## Further reactions
Pyridoxal => Pyridoxal phosphate. ATP + Pyridoxal <=> ADP + Pyridoxal phosphate (R00174, EC 2.7.1.35). Catalysed by pyridoxine kinase: Cseg_0218.
Pyridoxine <=> Pyridoxal. Pyridoxine + Oxygen <=> Pyridoxal + Hydrogen peroxide (R01711, EC 1.4.3.5). Catalysed by pyridoxamine 5'-phosphate oxidase: Cseg_3368.
Pyridoxine => Pyridoxine phosphate. ATP + Pyridoxine <=> ADP + Pyridoxine phosphate (R01909, EC 2.7.1.35). Catalysed by pyridoxine kinase: Cseg_0218.
Pyridoxamine phosphate => Pyridoxal phosphate. Pyridoxamine phosphate + H2O + Oxygen <=> Pyridoxal phosphate + Ammonia + Hydrogen peroxide (R00277, EC 1.4.3.5). Catalysed by pyridoxamine 5'-phosphate oxidase: Cseg_3368.
Pyridoxamine <=> Pyridoxal. Pyridoxamine + H2O + Oxygen <=> Pyridoxal + Ammonia + Hydrogen peroxide (R01710, EC 1.4.3.5). Catalysed by pyridoxamine 5'-phosphate oxidase: Cseg_3368.
Pyridoxamine => Pyridoxamine phosphate. ATP + Pyridoxamine <=> ADP + Pyridoxamine phosphate (R02493, EC 2.7.1.35). Catalysed by pyridoxine kinase: Cseg_0218.

## Compounds on the reference map, across all species
Pyridoxal phosphate; L-Glutamine; D-Ribose 5-phosphate; D-Glyceraldehyde 3-phosphate; Succinate semialdehyde; Pyridoxal; Glycolaldehyde; D-Erythrose 4-phosphate; Pyridoxine; Pyridoxamine; Pyridoxine phosphate; Pyridoxamine phosphate; 4-Pyridoxate; 4-Pyridoxolactone; 2-(Acetamidomethylene)succinate; 3-Hydroxy-2-methylpyridine-5-carboxylate; 4-Phospho-D-erythronate; 2-(Hydroxymethyl)-4-oxobutanoate; 3-Hydroxy-2-methylpyridine-4,5-dicarboxylate; 2-(Hydroxymethyl)-3-(acetamidomethylene)succinate; 3-Hydroxy-4-hydroxymethyl-2-methylpyridine-5-carboxylate; 2-Methyl-3-hydroxy-5-formylpyridine-4-carboxylate; Isopyridoxal; 5-Pyridoxolactone; 2-Oxo-3-hydroxy-4-phosphobutanoate; O-Phospho-4-hydroxy-L-threonine; 4-Hydroxy-L-threonine; 2-Amino-3-oxo-4-phosphonooxybutyrate; 3-Amino-2-oxopropyl phosphate

## Related pathways
Glycolysis / Gluconeogenesis; Pentose phosphate pathway; Glyoxylate and dicarboxylate metabolism; Butanoate metabolism; Thiamine metabolism
